LPS core biosynthesis in Labilibaculum filiforme

Class: Bacterial outer membrane biogenesis. Proteins placed by automatic annotation (unreviewed entries).

Member: lipid IVA 3-deoxy-D-manno-octulosonic acid transferase (EC 2.4.99.12). Genes: BZG02_11325 (A0A2N3HXN4)
  lipid IVA (E. coli) + CMP-3-deoxy-beta-D-manno-octulosonate = alpha-Kdo-(2->6)-lipid IVA (E. coli) + CMP + H(+) [RHEA:28066]
